A KEGG organism pathway
Organism: Metallosphaera hakonensis JCM 8857 = DSM 7519 (Prokaryotes > Archaea > Thermoproteota > Metallosphaera)
The steps and any description are KEGG's general ones. This genome's genes are matched to them by orthology.

## Genes
* prf1 (DFR87_02635): peptide chain release factor 1 [K03265]
* DFR87_07680: mRNA surveillance protein pelota [K06965]

Name of this pathway: mRNA surveillance pathway - Metallosphaera hakonensis JCM 8857 = DSM 7519
KEGG pathway mhk03015
Class: Genetic Information Processing > Translation

The mRNA surveillance pathway is a quality control mechanism that detects and degrades abnormal mRNAs. These pathways include nonsense-mediated mRNA decay (NMD), nonstop mRNA decay (NSD), and no-go decay (NGD). NMD is a mechanism that eliminates mRNAs containing premature translation-termination codons (PTCs). In vertebrates, PTCs trigger efficient NMD when located upstream of an exon junction complex (EJC). Upf3, together with Upf1 and Upf2, may signal the presence of the PTC to the 5'end of the transcript, resulting in decapping and rapid exonucleolytic digestion of the mRNA. In the NSD pathway, which targets mRNAs lacking termination codons, the ribosome is believed to translate through the 3' untranslated region and stall at the end of the poly(A) tail. NSD involves an eRF3-like protein, Ski7p, which is hypothesized to bind the empty A site of the ribosome and recruit the exosome to degrade the mRNA from the 3' end. NGD targets mRNAs with stalls in translation elongation for endonucleolytic cleavage in a process involving the Dom34 and Hbs1 proteins.
